Transport, Inner Membrane in Vibrio ostreicida UCD KL16 (part 1 of 2)
Subsystem of EMBL GEMs Vibrio ostreicida UCD KL16, a genome-scale metabolic model of Vibrio ostreicida UCD KL16. It holds 173 reactions and 94 genes.
The model file names no subsystems; reactions are grouped by the subsystem or pathway that their identifiers have in BiGG, VMH, KEGG or MetaCyc, so a group may be only a fragment of its pathway.

1. 1,2 diacylglycerol transport via flipping (periplasm to cytoplasm, n-C16:1)
   1,2-Diacyl-sn-glycerol (dihexadec-9-enoyl, n-C16:1) [periplasm] -> 1,2-Diacyl-sn-glycerol (dihexadec-9-enoyl, n-C16:1) [cytosol]

2. 1,2 diacylglycerol transport via flipping (periplasm to cytoplasm, n-C18:1)
   1,2-Diacyl-sn-glycerol (dioctadec-11-enoyl, n-C18:1) [periplasm] -> 1,2-Diacyl-sn-glycerol (dioctadec-11-enoyl, n-C18:1) [cytosol]

3. 1,4-alpha-D-glucan transport via ABC system (periplasm)
   ATP [cytosol] + H2O [cytosol] + 1,4-alpha-D-glucan [periplasm] -> 1,4-alpha-D-glucan [cytosol] + ADP [cytosol] + H+ [cytosol] + Phosphate [cytosol]
   Genes: WP_076589187.1 and WP_076589188.1 and WP_076589189.1 and WP_076589190.1

4. 2-Acyl-sn-glycero-3-phosphoethanolamine (n-C12:0) transporter via facilitated diffusion (periplasm)
   2-Acyl-sn-glycero-3-phosphoethanolamine (n-C12:0) [periplasm] -> 2-Acyl-sn-glycero-3-phosphoethanolamine (n-C12:0) [cytosol]

5. 2-Acyl-sn-glycero-3-phosphoethanolamine (n-C14:0) transporter via facilitated diffusion (periplasm)
   2-Acyl-sn-glycero-3-phosphoethanolamine (n-C14:0) [periplasm] -> 2-Acyl-sn-glycero-3-phosphoethanolamine (n-C14:0) [cytosol]

6. 2-Acyl-sn-glycero-3-phosphoethanolamine (n-C14:1) transporter via facilitated diffusion (periplasm)
   2-Acyl-sn-glycero-3-phosphoethanolamine (n-C14:1) [periplasm] -> 2-Acyl-sn-glycero-3-phosphoethanolamine (n-C14:1) [cytosol]

7. 2-Acyl-sn-glycero-3-phosphoglycerol (n-C12:0) transporter via facilitated diffusion (periplasm)
   2-Acyl-sn-glycero-3-phosphoglycerol (n-C12:0) [periplasm] -> 2-Acyl-sn-glycero-3-phosphoglycerol (n-C12:0) [cytosol]

8. 2-Acyl-sn-glycero-3-phosphoglycerol (n-C14:0) transporter via facilitated diffusion (periplasm)
   2-Acyl-sn-glycero-3-phosphoglycerol (n-C14:0) [periplasm] -> 2-Acyl-sn-glycero-3-phosphoglycerol (n-C14:0) [cytosol]

9. 2-Acyl-sn-glycero-3-phosphoglycerol (n-C14:1) transporter via facilitated diffusion (periplasm)
   2-Acyl-sn-glycero-3-phosphoglycerol (n-C14:1) [periplasm] -> 2-Acyl-sn-glycero-3-phosphoglycerol (n-C14:1) [cytosol]

10. 2-Acyl-sn-glycero-3-phosphoglycerol (n-C16:1) transporter via facilitated diffusion (periplasm)
   2-Acyl-sn-glycero-3-phosphoglycerol (n-C16:1) [periplasm] -> 2-Acyl-sn-glycero-3-phosphoglycerol (n-C16:1) [cytosol]

11. 2-Acyl-sn-glycero-3-phosphoglycerol (n-C18:1) transporter via facilitated diffusion (periplasm)
   2-Acyl-sn-glycero-3-phosphoglycerol (n-C18:1) [periplasm] -> 2-Acyl-sn-glycero-3-phosphoglycerol (n-C18:1) [cytosol]

12. 3,4DHBZ1t LPAREN pp RPAREN
   H+ [periplasm] + 3,4-Dihydroxybenzoate [periplasm] <-> H+ [cytosol] + 3,4-Dihydroxybenzoate [cytosol]

13. 4-hydroxybenzoaldehyde transport in via proton symport  (periplasm)
   H+ [periplasm] + 4-Hydroxybenzaldehyde [periplasm] -> H+ [cytosol] + 4-Hydroxybenzaldehyde [cytosol]

14. 4 hydroxyphenylacetate transport in via proton symport periplasm
   H+ [periplasm] + 4-Hydroxyphenylacetate [periplasm] -> H+ [cytosol] + 4-Hydroxyphenylacetate [cytosol]
   Genes: WP_076588879.1

15. Acetoacetate transport via proton symport  (periplasm)
   Acetoacetate [periplasm] + H+ [periplasm] <-> Acetoacetate [cytosol] + H+ [cytosol]

16. Acetaldehyde reversible transport (periplasm)
   Acetaldehyde [periplasm] <-> Acetaldehyde [cytosol]
   Genes: none (spontaneous)

17. N-Acetyl-D-glucosamine transport via PEP:Pyr PTS  (periplasm)
   Phosphoenolpyruvate [cytosol] + N-Acetyl-D-glucosamine [periplasm] -> N-Acetyl-D-glucosamine 6-phosphate [cytosol] + Pyruvate [cytosol]
   Genes: WP_076585652.1 and WP_076586616.1

18. Pyruvate reversible transport via proton symport (periplasm)
   H+ [periplasm] + Pyruvate [periplasm] <-> H+ [cytosol] + Pyruvate [cytosol]
   Genes: WP_076589870.1

19. O-Acetyl-L-serine export via facilitated transport
   O-Acetyl-L-serine [cytosol] -> O-Acetyl-L-serine [periplasm]
   Genes: WP_076589235.1 or WP_076590133.1

20. Acetate reversible transport via proton symport (periplasm)
   Acetate [periplasm] + H+ [periplasm] <-> Acetate [cytosol] + H+ [cytosol]
   Genes: WP_076589870.1

21. Na+/Acetate symport (periplasm)
   Acetate [periplasm] + Sodium [periplasm] <-> Acetate [cytosol] + Sodium [cytosol]
   Genes: WP_076589870.1

22. Adenine transport via proton symport (reversible) (periplasm)
   Adenine [periplasm] + H+ [periplasm] <-> Adenine [cytosol] + H+ [cytosol]
   Genes: WP_076586450.1

23. L-alanine transport in via sodium symport (periplasm)
   L-Alanine [periplasm] + Sodium [periplasm] -> L-Alanine [cytosol] + Sodium [cytosol]
   Genes: WP_076586371.1

24. Allantoin transport in via proton symport (periplasm)
   Allantoin [periplasm] + H+ [periplasm] <-> Allantoin [cytosol] + H+ [cytosol]

25. Arsenite transporter via sodium antiport (periplasm)
   Arsenite [cytosol] + Sodium [periplasm] -> Sodium [cytosol] + Arsenite [periplasm]
   Genes: WP_076590406.1

26. L-aspartate transport via ABC system (periplasm), EC 3.6.3.21
   ATP [cytosol] + H2O [cytosol] + L-Aspartate [periplasm] -> ADP [cytosol] + L-Aspartate [cytosol] + H+ [cytosol] + Phosphate [cytosol]
   Genes: WP_076588078.1 and WP_076588080.1 and WP_076588082.1 and WP_076588085.1

27. Aspartate transport via proton symport (2 H) (periplasm)
   L-Aspartate [periplasm] + 2 H+ [periplasm] -> L-Aspartate [cytosol] + 2 H+ [cytosol]
   Genes: WP_076585686.1

28. L-asparate transport via proton symport (3 H) (periplasm)
   L-Aspartate [periplasm] + 3 H+ [periplasm] -> L-Aspartate [cytosol] + 3 H+ [cytosol]
   Genes: WP_076589860.1

29. L-aspartate transport in via proton symport (periplasm)
   L-Aspartate [periplasm] + H+ [periplasm] -> L-Aspartate [cytosol] + H+ [cytosol]
   Genes: WP_076587290.1 or WP_076588186.1

30. Butanesulfonate transport via ABC system (periplasm)
   ATP [cytosol] + H2O [cytosol] + Butanesulfonate [periplasm] -> ADP [cytosol] + Butanesulfonate [cytosol] + H+ [cytosol] + Phosphate [cytosol]

31. Butyrate transport via proton symport, reversible (periplasm)
   Butyrate (n-C4:0) [periplasm] + H+ [periplasm] <-> Butyrate (n-C4:0) [cytosol] + H+ [cytosol]
   Genes: WP_076589870.1

32. Butyrate transport via sodium symport (periplasm)
   Butyrate (n-C4:0) [periplasm] + Sodium [periplasm] -> Butyrate (n-C4:0) [cytosol] + Sodium [cytosol]
   Genes: WP_076589870.1

33. Benzaldehyde transport in via proton symport (periplasm)
   H+ [periplasm] + Benzaldehyde [periplasm] -> H+ [cytosol] + Benzaldehyde [cytosol]

34. L-Cysteinylglycine (Cys-Gly) transport via ABC system (periplasm)
   ATP [cytosol] + H2O [cytosol] + Cys-Gly [periplasm] -> ADP [cytosol] + Cys-Gly [cytosol] + H+ [cytosol] + Phosphate [cytosol]

35. Choline transport via proton symport (periplasm)
   Choline [periplasm] + H+ [periplasm] -> Choline [cytosol] + H+ [cytosol]
   Genes: WP_076589530.1

36. Chitobiose transport via PEP:Pyr PTS (periplasm)
   Phosphoenolpyruvate [cytosol] + N,N'-diacetylchitobiose [periplasm] -> Diacetylchitobiose-6-phosphate [cytosol] + Pyruvate [cytosol]
   Genes: WP_076586614.1

37. CO2 transporter via diffusion (periplasm)
   CO2 [periplasm] <-> CO2 [cytosol]
   Genes: none (spontaneous)

38. Coprogen transport via ABC system (periplasm)
   ATP [cytosol] + H2O [cytosol] + Coprogen [periplasm] -> ADP [cytosol] + Coprogen [cytosol] + H+ [cytosol] + Phosphate [cytosol]
   Genes: WP_076587734.1 and WP_076587736.1 and WP_076587738.1

39. Cyanate transport via proton symport (periplasm)
   Cyanate [periplasm] + H+ [periplasm] -> Cyanate [cytosol] + H+ [cytosol]
   Genes: WP_076589062.1

40. D-lactate transport via proton symport (periplasm)
   H+ [periplasm] + D-Lactate [periplasm] <-> H+ [cytosol] + D-Lactate [cytosol]
   Genes: WP_076585065.1

41. Ethanol reversible transport via diffusion (periplasm)
   Ethanol [periplasm] <-> Ethanol [cytosol]
   Genes: none (spontaneous)

42. Fructose-6-phosphate transport via phosphate antiport (periplasm)
   2 Phosphate [cytosol] + D-Fructose 6-phosphate [periplasm] -> D-Fructose 6-phosphate [cytosol] + 2 Phosphate [periplasm]
   Genes: WP_076590589.1

43. Formaldehyde transport via diffusion (periplasm)
   Formaldehyde [periplasm] <-> Formaldehyde [cytosol]
   Genes: none (spontaneous)

44. Iron (II) transport via ABC system (GTP) (periplasm)
   GTP [cytosol] + H2O [cytosol] + Fe2+ [periplasm] -> Fe2+ [cytosol] + GDP [cytosol] + H+ [cytosol] + Phosphate [cytosol]
   Genes: WP_076587558.1

45. Iron (III) transport via ABC system (GTP) (periplasm)
   GTP [cytosol] + H2O [cytosol] + Fe3+ [periplasm] -> Fe3+ [cytosol] + GDP [cytosol] + H+ [cytosol] + Phosphate [cytosol]
   Genes: WP_076587558.1

46. Enterochelin transport2 via ABC system periplasm
   ATP [cytosol] + Enterochelin [cytosol] + H2O [cytosol] -> ADP [cytosol] + H+ [cytosol] + Phosphate [cytosol] + Enterochelin [periplasm]
   Genes: WP_076588163.1

47. Formamide transport
   Formamide [cytosol] <-> Formamide [periplasm]

48. D-fructose transport via PEP:Pyr PTS (periplasm)
   Phosphoenolpyruvate [cytosol] + D-Fructose [periplasm] -> D-Fructose 1-phosphate [cytosol] + Pyruvate [cytosol]
   Genes: (WP_076586616.1 and WP_076588657.1 and WP_076588662.1) or (WP_076586614.1 and WP_076586616.1 and WP_076588657.1 and WP_076588662.1)

49. Fumarate transport via proton symport (2 H) (periplasm)
   Fumarate [periplasm] + 2 H+ [periplasm] -> Fumarate [cytosol] + 2 H+ [cytosol]
   Genes: WP_076585686.1

50. Succinate:fumarate antiporter (periplasm)
   Succinate [cytosol] + Fumarate [periplasm] <-> Fumarate [cytosol] + Succinate [periplasm]
   Genes: WP_076589860.1

51. Succinate transport via proton symport (2 H) (periplasm)
   2 H+ [periplasm] + Succinate [periplasm] -> 2 H+ [cytosol] + Succinate [cytosol]
   Genes: WP_076585686.1

52. Succintate transport via proton symport (3 H) (periplasm)
   3 H+ [periplasm] + Succinate [periplasm] -> 3 H+ [cytosol] + Succinate [cytosol]
   Genes: WP_076589860.1

53. Fumarate transport via proton symport (3 H) (periplasm)
   Fumarate [periplasm] + 3 H+ [periplasm] -> Fumarate [cytosol] + 3 H+ [cytosol]
   Genes: WP_076589860.1

54. Sn-glycerol-3-phosphocholine transport via ABC system (periplasm)
   ATP [cytosol] + H2O [cytosol] + Sn-Glycero-3-phosphocholine [periplasm] -> ADP [cytosol] + Sn-Glycero-3-phosphocholine [cytosol] + H+ [cytosol] + Phosphate [cytosol]

55. Sn-glycerol-3-phosphoethanolamine transport via ABC system (periplasm)
   ATP [cytosol] + H2O [cytosol] + Sn-Glycero-3-phospho-1-inositol [periplasm] -> ADP [cytosol] + Sn-Glycero-3-phospho-1-inositol [cytosol] + H+ [cytosol] + Phosphate [cytosol]

56. Sn-glycerol-3-phosphoserine transport via ABC system (periplasm)
   ATP [cytosol] + H2O [cytosol] + Glycerophosphoserine [periplasm] -> ADP [cytosol] + Glycerophosphoserine [cytosol] + H+ [cytosol] + Phosphate [cytosol]

57. Glucose-6-phosphate transport via phosphate antiport (periplasm)
   2 Phosphate [cytosol] + D-Glucose 6-phosphate [periplasm] -> D-Glucose 6-phosphate [cytosol] + 2 Phosphate [periplasm]
   Genes: WP_076590589.1

58. Galactitol transport via PEP:Pyr PTS (periplasm)
   Phosphoenolpyruvate [cytosol] + Galactitol [periplasm] -> Galactitol 1-phosphate [cytosol] + Pyruvate [cytosol]

59. D-Glucosamine 6-phosphate transport via phosphate antiport (periplasm)
   2 Phosphate [cytosol] + D-Glucosamine 6-phosphate [periplasm] -> D-Glucosamine 6-phosphate [cytosol] + 2 Phosphate [periplasm]
   Genes: WP_076590589.1

60. D-glucose transport via PEP:Pyr PTS (periplasm)
   Phosphoenolpyruvate [cytosol] + D-Glucose [periplasm] -> D-Glucose 6-phosphate [cytosol] + Pyruvate [cytosol]
   Genes: WP_076586612.1 and WP_076586616.1

61. D-glucuronate transport via proton symport, reversible (periplasm)
   D-Glucuronate [periplasm] + H+ [periplasm] <-> D-Glucuronate [cytosol] + H+ [cytosol]

62. L-glutamate transport via ABC system (periplasm), EC 3.6.3.21
   ATP [cytosol] + H2O [cytosol] + L-Glutamate [periplasm] -> ADP [cytosol] + L-Glutamate [cytosol] + H+ [cytosol] + Phosphate [cytosol]
   Genes: WP_076588078.1 and WP_076588080.1 and WP_076588082.1 and WP_076588085.1

63. L-glutamate transport via proton symport, reversible (periplasm)
   L-Glutamate [periplasm] + H+ [periplasm] <-> L-Glutamate [cytosol] + H+ [cytosol]
   Genes: WP_076587290.1 or WP_076588186.1

64. Na+/glutamate symport (periplasm)
   L-Glutamate [periplasm] + Sodium [periplasm] -> L-Glutamate [cytosol] + Sodium [cytosol]
   Genes: WP_076589546.1

65. Glyceraldehyde facilitated diffusion (periplasm)
   D-Glyceraldehyde [periplasm] <-> D-Glyceraldehyde [cytosol]
   Genes: WP_076588791.1

66. Glycine betaine transport via ABC system (periplasm)
   ATP [cytosol] + H2O [cytosol] + Glycine betaine [periplasm] -> ADP [cytosol] + Glycine betaine [cytosol] + H+ [cytosol] + Phosphate [cytosol]
   Genes: WP_076590525.1 and WP_076590526.1 and WP_076590553.1

67. Glycine betaine transport via proton symport (periplasm)
   Glycine betaine [periplasm] + H+ [periplasm] -> Glycine betaine [cytosol] + H+ [cytosol]
   Genes: WP_076589530.1

68. Sn-Glycerol 2-phosphate transport via ABC system (periplasm)
   ATP [cytosol] + H2O [cytosol] + Glycerol 2-phosphate [periplasm] -> ADP [cytosol] + Glycerol 2-phosphate [cytosol] + H+ [cytosol] + Phosphate [cytosol]

69. Glycolate transport via proton symport, reversible (periplasm)
   Glycolate [periplasm] + H+ [periplasm] <-> Glycolate [cytosol] + H+ [cytosol]
   Genes: WP_076585065.1

70. Glycerol transport via channel (periplasm)
   Glycerol [cytosol] <-> Glycerol [periplasm]
   Genes: WP_076588791.1 (can also be spontaneous)

71. Glycine transport in via proton symport (periplasm)
   Glycine [periplasm] + H+ [periplasm] -> Glycine [cytosol] + H+ [cytosol]
   Genes: WP_076589530.1

72. Glycine transport in via sodium symport (periplasm)
   Glycine [periplasm] + Sodium [periplasm] -> Glycine [cytosol] + Sodium [cytosol]
   Genes: WP_076586371.1

73. Glutathione export via ABC system (cytoplasm to periplasm)
   ATP [cytosol] + Reduced glutathione [cytosol] + H2O [cytosol] -> ADP [cytosol] + H+ [cytosol] + Phosphate [cytosol] + Reduced glutathione [periplasm]
   Genes: WP_076584838.1 and WP_076584841.1

74. Bicarbonate transport (Na/HCO3 cotransport periplasme)
   Sodium [periplasm] + Bicarbonate [periplasm] -> Bicarbonate [cytosol] + Sodium [cytosol]
   Genes: WP_076586768.1

75. H2O transport via diffusion (periplasm)
   H2O [periplasm] <-> H2O [cytosol]
   Genes: none (spontaneous)

76. H2s transport (periplasm)
   Hydrogen sulfide [cytosol] -> Hydrogen sulfide [periplasm]
   Genes: none (spontaneous)

77. L-histidine transport via ABC system (periplasm), EC 3.6.3.21
   ATP [cytosol] + H2O [cytosol] + L-Histidine [periplasm] -> ADP [cytosol] + H+ [cytosol] + L-Histidine [cytosol] + Phosphate [cytosol]
   Genes: WP_076588078.1 and WP_076588080.1 and WP_076588082.1 and WP_076588085.1

78. L-homoserineserine efflux via proton symport
   L-Homoserine [cytosol] + H+ [periplasm] -> H+ [cytosol] + L-Homoserine [periplasm]
   Genes: WP_076589158.1

79. L-isoleucine transport via ABC system (periplasm)
   ATP [cytosol] + H2O [cytosol] + L-Isoleucine [periplasm] -> ADP [cytosol] + H+ [cytosol] + L-Isoleucine [cytosol] + Phosphate [cytosol]
   Genes: WP_076588078.1 and WP_076588080.1 and WP_076588082.1 and WP_076588085.1

80. L-isoleucine reversible transport via proton symport (periplasm)
   H+ [periplasm] + L-Isoleucine [periplasm] <-> H+ [cytosol] + L-Isoleucine [cytosol]
   Genes: WP_076586250.1

81. KDO(2)-lipid IV A transport via ABC system (periplasm)
   ATP [cytosol] + H2O [cytosol] + KDO(2)-lipid IV(A) [cytosol] -> ADP [cytosol] + H+ [cytosol] + Phosphate [cytosol] + KDO(2)-lipid IV(A) [periplasm]
   Genes: WP_076584968.1 or WP_076589761.1

82. L-alanyl-D-glutamate transport in via proton symport (periplasm)
   L-alanine-D-glutamate [periplasm] + H+ [periplasm] -> L-alanine-D-glutamate [cytosol] + H+ [cytosol]
   Genes: WP_076588877.1

83. L-alanyl-L-glutamate transport in via proton symport (periplasm)
   L-alanine-L-glutamate [periplasm] + H+ [periplasm] -> L-alanine-L-glutamate [cytosol] + H+ [cytosol]
   Genes: WP_076588877.1

84. L-leucine transport via ABC system (periplasm)
   ATP [cytosol] + H2O [cytosol] + L-Leucine [periplasm] -> ADP [cytosol] + H+ [cytosol] + L-Leucine [cytosol] + Phosphate [cytosol]
   Genes: WP_076588078.1 and WP_076588080.1 and WP_076588082.1 and WP_076588085.1

85. L-leucine reversible transport via proton symport (periplasm)
   H+ [periplasm] + L-Leucine [periplasm] <-> H+ [cytosol] + L-Leucine [cytosol]
   Genes: WP_076586250.1

86. L-lactate reversible transport via proton symport (periplasm)
   H+ [periplasm] + L-Lactate [periplasm] <-> H+ [cytosol] + L-Lactate [cytosol]
   Genes: WP_076585065.1

87. Malate transport via proton symport (2 H) (periplasm)
   2 H+ [periplasm] + L-Malate [periplasm] -> 2 H+ [cytosol] + L-Malate [cytosol]
   Genes: WP_076585686.1

88. Malate transport via proton symport (3 H) (periplasm)
   3 H+ [periplasm] + L-Malate [periplasm] -> 3 H+ [cytosol] + L-Malate [cytosol]
   Genes: WP_076589860.1

89. Maltose transport via ABC system (periplasm), EC 3.6.3.19
   ATP [cytosol] + H2O [cytosol] + Maltose [periplasm] -> ADP [cytosol] + H+ [cytosol] + Maltose [cytosol] + Phosphate [cytosol]
   Genes: WP_076589187.1 and WP_076589188.1 and WP_076589189.1 and WP_076589190.1

90. Maltohexaose transport via ABC system (periplasm)
   ATP [cytosol] + H2O [cytosol] + Maltohexaose [periplasm] -> ADP [cytosol] + H+ [cytosol] + Maltohexaose [cytosol] + Phosphate [cytosol]
   Genes: WP_076589187.1 and WP_076589188.1 and WP_076589189.1 and WP_076589190.1

91. Maltopentaose transport via ABC system (periplasm)
   ATP [cytosol] + H2O [cytosol] + Maltopentaose [periplasm] -> ADP [cytosol] + H+ [cytosol] + Maltopentaose [cytosol] + Phosphate [cytosol]
   Genes: WP_076589187.1 and WP_076589188.1 and WP_076589189.1 and WP_076589190.1

92. Maltotriose transport via ABC system (periplasm), EC 3.6.3
   ATP [cytosol] + H2O [cytosol] + Maltotriose [periplasm] -> ADP [cytosol] + H+ [cytosol] + Maltotriose [cytosol] + Phosphate [cytosol]
   Genes: WP_076589187.1 and WP_076589188.1 and WP_076589189.1 and WP_076589190.1

93. Maltotetraose transport via ABC system (periplasm), EC 3.6.3
   ATP [cytosol] + H2O [cytosol] + Maltotetraose [periplasm] -> ADP [cytosol] + H+ [cytosol] + Maltotetraose [cytosol] + Phosphate [cytosol]
   Genes: WP_076589187.1 and WP_076589188.1 and WP_076589189.1 and WP_076589190.1

94. Mannose-6-phosphate transport via phosphate antiport (periplasm)
   2 Phosphate [cytosol] + D-Mannose 6-phosphate [periplasm] -> D-Mannose 6-phosphate [cytosol] + 2 Phosphate [periplasm]
   Genes: WP_076590589.1

95. Methanol reversible transport via diffusion (periplasm)
   Methanol [periplasm] <-> Methanol [cytosol]
   Genes: none (spontaneous)

96. L-methionine transport via ABC system (periplasm)
   ATP [cytosol] + H2O [cytosol] + L-Methionine [periplasm] -> ADP [cytosol] + H+ [cytosol] + L-Methionine [cytosol] + Phosphate [cytosol]
   Genes: (WP_076586556.1 and WP_076586558.1) or (WP_076586554.1 and WP_076586556.1 and WP_076586558.1) or (WP_076588078.1 and WP_076588080.1 and WP_076588082.1 and WP_076588085.1)

97. Mannitol transport via PEP:Pyr PTS (periplasm)
   Phosphoenolpyruvate [cytosol] + D-Mannitol [periplasm] -> D-Mannitol 1-phosphate [cytosol] + Pyruvate [cytosol]
   Genes: (WP_076586040.1 and WP_076586616.1) or (WP_076586040.1 and WP_076586614.1 and WP_076586616.1)